EMBL GEMs Pediococcus argentinicus DSM 23026: Nucleotide Salvage Pathway
Organism: Pediococcus argentinicus DSM 23026
56 reactions and 32 genes.
The model file names no subsystems; reactions are grouped by the subsystem or pathway that their identifiers have in BiGG, VMH, KEGG or MetaCyc, so a group may be only a fragment of its pathway.

1. Adenylate kinase (ADK1), EC 2.7.4.3
   AMP + ATP ⇌ 2 ADP  (cytosol)
   Genes: WP_057800326.1

2. Adenosine kinase (ADNK1), EC 2.7.1.74
   Adenosine + ATP → ADP + AMP + H+  (cytosol)
   Genes: WP_057798474.1

3. ADPribose diphosphatase (ADPRDP), EC 3.6.1.13
   ADPribose + H2O → AMP + 2 H+ + Alpha-D-Ribose 5-phosphate  (cytosol)
   Genes: WP_057798576.1 or WP_057799728.1

4. Adenine phosphoribosyltransferase (ADPT), EC 2.4.2.8
   Adenine + 5-Phospho-alpha-D-ribose 1-diphosphate → AMP + Diphosphate  (cytosol)
   Genes: WP_057798686.1 or WP_057799093.1

5. Cytosine deaminase (CSND), EC 3.5.4.1
   Cytosine + H+ + H2O → Ammonium + Uracil  (cytosol)
   Genes: WP_057797856.1 or WP_057798399.1

6. Uracil phosphoribosyltransferase (UPPRT), EC 2.4.2.9
   5-Phospho-alpha-D-ribose 1-diphosphate + Uracil → Diphosphate + UMP  (cytosol)
   Genes: WP_057797647.1 or WP_057800281.1

7. UMP kinase (UMPK), EC 2.7.4.4
   ATP + UMP ⇌ ADP + UDP  (cytosol)
   Genes: WP_057797565.1 or WP_057800491.1

8. ATP:cytidine 5'-phosphotransferase (CYTDK1), EC 2.7.1.48
   ATP + Cytidine → ADP + CMP + H+  (cytosol)
   Genes: WP_057799005.1

9. Cytidine kinase (GTP) (CYTDK2), EC 2.7.1.48
   Cytidine + GTP → CMP + GDP + H+  (cytosol)
   Genes: WP_057799005.1

10. Cytidylate kinase (CMP) (CYTK1), EC 2.7.4.25
   ATP + CMP ⇌ ADP + CDP  (cytosol)
   Genes: WP_057797565.1

11. Nucleoside-diphosphate kinase (ATP:CDP) (NDPK3), EC 2.7.4.6
   ATP + CDP ⇌ ADP + CTP  (cytosol)
   Genes: WP_057800336.1

12. Nucleoside-triphosphatase (CTP) (NTP5), EC 3.6.1.5
   CTP + H2O → CDP + H+ + Phosphate  (cytosol)
   Genes: WP_057799352.1

13. Ribonucleoside-diphosphate reductase (CDP) (RNDR3), EC 1.17.4.1
   CDP + Reduced thioredoxin → DCDP + H2O + Oxidized thioredoxin  (cytosol)
   Genes: WP_057798285.1 or (WP_057798405.1 and WP_057798407.1)

14. Cytidylate kinase (dCMP) (CYTK2), EC 2.7.4.25
   ATP + DCMP ⇌ ADP + DCDP  (cytosol)
   Genes: WP_057797565.1

15. Nucleoside-diphosphate kinase (ATP:dCDP) (NDPK7), EC 2.7.4.6
   ATP + DCDP ⇌ ADP + DCTP  (cytosol)
   Genes: WP_057800336.1

16. Ribonucleoside triphosphate reductase  CTP (RNTR3), EC 1.17.4.2
   CTP + Reduced thioredoxin → DCTP + H2O + Oxidized thioredoxin  (cytosol)
   Genes: WP_057800439.1

17. GTP amine hydrolysis (spontaneous) (GTPHs)
   GTP + H+ + H2O → Ammonium + XTP  (cytosol)
   Genes: none (spontaneous)

18. Nucleoside triphosphate pyrophosphorylase (xtp) (NTPP11), EC 3.6.1.66
   H2O + XTP → H+ + Diphosphate + Xanthosine 5'-phosphate  (cytosol)
   Genes: WP_057799155.1

19. 5'-nucleotidase (XMP) (NTD10), EC 3.1.3.5
   H2O + Xanthosine 5'-phosphate → Phosphate + Xanthosine  (cytosol)

20. Xanthosine hydrolase (XTSNH), EC 3.2.2.1
   H2O + Xanthosine → D-Ribose + Xanthine  (cytosol)
   Genes: WP_057798078.1

21. Xanthine dehydrogenase (XAND), EC 1.17.1.4
   H2O + NAD+ + Xanthine → H+ + NADH + Urate  (cytosol)

22. Xanthine phosphoribosyltransferase (XPPT), EC 2.4.2.8
   5-Phospho-alpha-D-ribose 1-diphosphate + Xanthine → Diphosphate + Xanthosine 5'-phosphate  (cytosol)
   Genes: WP_057799093.1 or WP_057799997.1

23. Guanine phosphoribosyltransferase (GUAPRT), EC 2.4.2.8
   Guanine + 5-Phospho-alpha-D-ribose 1-diphosphate → GMP + Diphosphate  (cytosol)
   Genes: WP_057798686.1 or WP_057800170.1

24. Guanylate kinase (GMP:ATP) (GK1), EC 2.7.4.8
   ATP + GMP ⇌ ADP + GDP  (cytosol)
   Genes: WP_057798234.1 or WP_057799366.1

25. Nucleoside-diphosphate kinase (ATP:GDP) (NDPK1), EC 2.7.4.6
   ATP + GDP ⇌ ADP + GTP  (cytosol)
   Genes: WP_057800336.1

26. Nucleoside-diphosphate kinase (ATP:UDP) (NDPK2), EC 2.7.4.6
   ATP + UDP ⇌ ADP + UTP  (cytosol)
   Genes: WP_057800336.1

27. Ribonucleoside triphosphate reductase  UTP (RNTR4), EC 1.17.4.2
   Reduced thioredoxin + UTP → DUTP + H2O + Oxidized thioredoxin  (cytosol)
   Genes: WP_057800439.1

28. DUTP diphosphatase (DUTPDP), EC 3.6.1.23
   DUTP + H2O → DUMP + H+ + Diphosphate  (cytosol)
   Genes: WP_057798443.1

29. 5'-nucleotidase (dUMP) (NTD1), EC 3.1.3.89
   DUMP + H2O → Deoxyuridine + Phosphate  (cytosol)

30. Deoxyuridine kinase (ATP:Deoxyuridine) (DURIK1), EC 2.7.1.21
   ATP + Deoxyuridine → ADP + DUMP + H+  (cytosol)
   Genes: WP_057800276.1

31. Thymidylate synthase (TMDS), EC 2.1.1.45
   DUMP + 5,10-Methylenetetrahydrofolate → 7,8-Dihydrofolate + DTMP  (cytosol)
   Genes: WP_057797584.1

32. DTMP kinase (DTMPK), EC 2.7.4.9
   ATP + DTMP ⇌ ADP + DTDP  (cytosol)
   Genes: WP_057798387.1

33. Nucleoside-diphosphate kinase (ATP:dTDP) (NDPK4), EC 2.7.4.6
   ATP + DTDP ⇌ ADP + DTTP  (cytosol)
   Genes: WP_057800336.1

34. Uridylate kinase (dUMP) (URIDK2r), EC 2.7.4.9
   ATP + DUMP ⇌ ADP + DUDP  (cytosol)
   Genes: WP_057797565.1 or WP_057798387.1 or WP_057800491.1

35. Nucleoside-diphosphate kinase (ATP:dUDP) (NDPK6), EC 2.7.4.6
   ATP + DUDP ⇌ ADP + DUTP  (cytosol)
   Genes: WP_057800336.1

36. Nicotinate-nucleotide adenylyltransferase (NNATr), EC 2.7.7.18
   ATP + H+ + Nicotinate D-ribonucleotide ⇌ Deamino-NAD+ + Diphosphate  (cytosol)
   Genes: WP_057798967.1

37. 5'-nucleotidase (dCMP) (NTD3), EC 3.1.3.89
   DCMP + H2O → Deoxycytidine + Phosphate  (cytosol)

38. Nucleoside-triphosphatase (ITP) (NTP10), EC 3.6.1.5
   H2O + ITP → H+ + IDP + Phosphate  (cytosol)
   Genes: WP_057799352.1

39. Nucleoside-triphosphatase (GTP) (NTP3), EC 3.6.5.6
   GTP + H2O → GDP + H+ + Phosphate  (cytosol)
   Genes: WP_057799352.1

40. Ribonucleoside-diphosphate reductase (ADP) (RNDR1), EC 1.17.4.1
   ADP + Reduced thioredoxin → DADP + H2O + Oxidized thioredoxin  (cytosol)
   Genes: WP_057798285.1

41. Deoxyadenylate kinase (DADK), EC 2.7.4.3
   ATP + DAMP ⇌ ADP + DADP  (cytosol)
   Genes: WP_057800326.1 or WP_083486802.1

42. Nucleoside-diphosphate kinase (ATP:dADP) (NDPK8), EC 2.7.4.6
   ATP + DADP ⇌ ADP + DATP  (cytosol)
   Genes: WP_057800336.1

43. Nucleoside triphosphate pyrophosphorylase (datp) (NTPP5), EC 3.6.1.19
   DATP + H2O → DAMP + H+ + Diphosphate  (cytosol)
   Genes: WP_057799728.1

44. Ribonucleoside-diphosphate reductase (GDP) (RNDR2), EC 1.17.4.1
   GDP + Reduced thioredoxin → DGDP + H2O + Oxidized thioredoxin  (cytosol)
   Genes: WP_057798285.1 or (WP_057798405.1 and WP_057798407.1)

45. Deoxyguanylate kinase (dGMP:ATP) (DGK1), EC 2.7.4.8
   ATP + DGMP ⇌ ADP + DGDP  (cytosol)
   Genes: WP_057798234.1 or WP_057799366.1

46. Nucleoside-diphosphate kinase (ATP:dGDP) (NDPK5), EC 2.7.4.6
   ATP + DGDP ⇌ ADP + DGTP  (cytosol)
   Genes: WP_057800336.1

47. Nucleoside triphosphate pyrophosphorylase (dgtp) (NTPP1), EC 3.6.1.19
   DGTP + H2O → DGMP + H+ + Diphosphate  (cytosol)

48. Ribonucleoside-diphosphate reductase (UDP) (RNDR4), EC 1.17.4.1
   Reduced thioredoxin + UDP → DUDP + H2O + Oxidized thioredoxin  (cytosol)
   Genes: WP_057798285.1

49. Ribonucleoside triphosphate reductase  ATP (RNTR1), EC 1.17.4.2
   ATP + Reduced thioredoxin → DATP + H2O + Oxidized thioredoxin  (cytosol)
   Genes: WP_057800439.1

50. Ribonucleoside triphosphate reductase  GTP (RNTR2), EC 1.17.4.2
   GTP + Reduced thioredoxin → DGTP + H2O + Oxidized thioredoxin  (cytosol)
   Genes: WP_057800439.1

51. Thymidine kinase (ATP:thymidine) (TMDK1), EC 2.7.1.21
   ATP + Thymidine → ADP + DTMP + H+  (cytosol)
   Genes: WP_057800276.1

52. Uridine kinase  ATPUridine (URIK1), EC 2.7.1.48
   ATP + Uridine → ADP + H+ + UMP  (cytosol)
   Genes: WP_057799005.1

53. Uridine kinase (GTP:Uridine) (URIK2), EC 2.7.1.48
   GTP + Uridine → GDP + H+ + UMP  (cytosol)
   Genes: WP_057799005.1

54. Hypoxanthine phosphoribosyltransferase (Hypoxanthine) (HXPRT), EC 2.4.2.8
   Hypoxanthine + 5-Phospho-alpha-D-ribose 1-diphosphate → IMP + Diphosphate  (cytosol)
   Genes: WP_057800170.1

55. 5'-nucleotidase (IMP) (NTD11), EC 3.1.3.5
   H2O + IMP → Inosine + Phosphate  (cytosol)

56. Inosine hydrolase (INSH), EC 3.2.2.8
   H2O + Inosine → Hypoxanthine + D-Ribose  (cytosol)
   Genes: WP_057798078.1 or WP_057798304.1